Organism: Candidatus Thiomargarita nelsonii. Proteins placed by automatic annotation (unreviewed entries).

Sub-pathway: heme O from protoheme
Step 1 of 1: heme o synthase (EC 2.5.1.141). Genes: cyoE (THIOM_004359, A0A176RW72)
  heme b + (2E,6E)-farnesyl diphosphate + H2O = Fe(II)-heme o + diphosphate [RHEA:28070]

Pathway: heme O biosynthesis (porphyrin-containing compound metabolism) in Candidatus Thiomargarita nelsonii.
